Phenylpropanoid biosynthesis in Nicotiana attenuata

Class: Aromatic compound metabolism. Proteins placed by automatic annotation (unreviewed entries).

Member: caffeoyl-CoA O-methyltransferase (EC 2.1.1.104). Genes: A4A49_27763 (A0A1J6I1L9), CCOAOMT4 (A4A49_59821, A0A1J6ILV2), CCOAOMT3 (A4A49_04602, A0A1J6IN95), ROMT-15_0 (A4A49_41766, A0A1J6JXH1), A4A49_33225 (A0A1J6K8H4), CCOAOMT5 (A4A49_57887, A0A1J6KH89), A4A49_26590 (A0A314KYS7), CCOAOMT6 (A4A49_63611, A0A314LJE9)
  (E)-caffeoyl-CoA + S-adenosyl-L-methionine = (E)-feruloyl-CoA + S-adenosyl-L-homocysteine + H(+) [RHEA:16925]
